Pathway: Aminoacyl-tRNA biosynthesis - Veillonella rodentium
KEGG pathway vrm00970
Organism: Veillonella rodentium (Prokaryotes > Bacteria > other Bacillota > Veillonella)
The steps and any description are KEGG's general ones. This genome's genes are matched to them by orthology.
Class: Genetic Information Processing > Translation

Reactions
L-Tyrosine => L-Tyrosyl-tRNA(Tyr). ATP + L-Tyrosine + tRNA(Tyr) <=> AMP + Diphosphate + L-Tyrosyl-tRNA(Tyr) (R02918, EC 6.1.1.1). Catalysed by tyrosyl-tRNA synthetase: tyrS (44547418_01076).
L-Alanine => L-Alanyl-tRNA. ATP + L-Alanine + tRNA(Ala) <=> AMP + Diphosphate + L-Alanyl-tRNA (R03038, EC 6.1.1.7). Catalysed by alanyl-tRNA synthetase: alaS (44547418_01258).
L-Arginine => L-Arginyl-tRNA(Arg). ATP + L-Arginine + tRNA(Arg) <=> AMP + Diphosphate + L-Arginyl-tRNA(Arg) (R03646, EC 6.1.1.19). Catalysed by arginyl-tRNA synthetase: argS (44547418_01685).
L-Asparaginyl-tRNA(Asn) => L-Aspartyl-tRNA(Asn). L-Asparaginyl-tRNA(Asn) + L-Glutamate + Orthophosphate + ADP <=> L-Aspartyl-tRNA(Asn) + L-Glutamine + ATP + H2O (R04212, EC 6.3.5.6). Catalysed by aspartyl-tRNA(Asn)/glutamyl-tRNA(Gln) amidotransferase subunit A: gatA (44547418_01008); aspartyl-tRNA(Asn)/glutamyl-tRNA(Gln) amidotransferase subunit B: gatB (44547418_01007); aspartyl-tRNA(Asn)/glutamyl-tRNA(Gln) amidotransferase subunit C: gatC (44547418_01009).
L-Cysteine => L-Cysteinyl-tRNA(Cys). ATP + L-Cysteine + tRNA(Cys) <=> AMP + Diphosphate + L-Cysteinyl-tRNA(Cys) (R03650, EC 6.1.1.16). Catalysed by cysteinyl-tRNA synthetase: cysS (44547418_01026).
L-Glutamate => L-Glutamyl-tRNA(Gln). ATP + L-Glutamate + tRNA(Gln) <=> AMP + Diphosphate + L-Glutamyl-tRNA(Gln) (R03651, EC 6.1.1.24). Catalysed by nondiscriminating glutamyl-tRNA synthetase: gltX_1 (44547418_01029).
L-Glutamine => Glutaminyl-tRNA. ATP + L-Glutamine + tRNA(Gln) <=> AMP + Diphosphate + Glutaminyl-tRNA (R03652, EC 6.1.1.18). Catalysed by glutaminyl-tRNA synthetase: glnS (44547418_01359).
Glutaminyl-tRNA => L-Glutamyl-tRNA(Gln). Glutaminyl-tRNA + L-Glutamate + Orthophosphate + ADP <=> L-Glutamyl-tRNA(Gln) + L-Glutamine + ATP + H2O (R03905, EC 6.3.5.7). Catalysed by aspartyl-tRNA(Asn)/glutamyl-tRNA(Gln) amidotransferase subunit A: gatA; aspartyl-tRNA(Asn)/glutamyl-tRNA(Gln) amidotransferase subunit B: gatB; aspartyl-tRNA(Asn)/glutamyl-tRNA(Gln) amidotransferase subunit C: gatC.
Glycine => Glycyl-tRNA(Gly). ATP + Glycine + tRNA(Gly) <=> AMP + Diphosphate + Glycyl-tRNA(Gly) (R03654, EC 6.1.1.14). Catalysed by glycyl-tRNA synthetase alpha chain: glyQ (44547418_00996); glycyl-tRNA synthetase beta chain: glyS (44547418_00995).
L-Histidine => L-Histidyl-tRNA(His). ATP + L-Histidine + tRNA(His) <=> AMP + Diphosphate + L-Histidyl-tRNA(His) (R03655, EC 6.1.1.21). Catalysed by histidyl-tRNA synthetase: hisS (44547418_01290).
L-Isoleucine => L-Isoleucyl-tRNA(Ile). ATP + L-Isoleucine + tRNA(Ile) <=> AMP + Diphosphate + L-Isoleucyl-tRNA(Ile) (R03656, EC 6.1.1.5). Catalysed by isoleucyl-tRNA synthetase: ileS (44547418_00202).
L-Leucine => L-Leucyl-tRNA. ATP + L-Leucine + tRNA(Leu) <=> AMP + Diphosphate + L-Leucyl-tRNA (R03657, EC 6.1.1.4). Catalysed by leucyl-tRNA synthetase: leuS (44547418_00981).
L-Lysine => L-Lysyl-tRNA. ATP + L-Lysine + tRNA(Lys) <=> AMP + Diphosphate + L-Lysyl-tRNA (R03658, EC 6.1.1.6). Catalysed by lysyl-tRNA synthetase, class II: lysS (44547418_00530).
L-Methionine => L-Methionyl-tRNA. ATP + L-Methionine + tRNA(Met) <=> AMP + Diphosphate + L-Methionyl-tRNA (R03659, EC 6.1.1.10). Catalysed by methionyl-tRNA synthetase: metG (44547418_00637).
L-Methionyl-tRNA + 10-Formyltetrahydrofolate <=> Tetrahydrofolate + N-Formylmethionyl-tRNA (R03940, EC 2.1.2.9). Catalysed by methionyl-tRNA formyltransferase: fmt (44547418_00864).
L-Phenylalanine => L-Phenylalanyl-tRNA(Phe). ATP + L-Phenylalanine + tRNA(Phe) <=> AMP + Diphosphate + L-Phenylalanyl-tRNA(Phe) (R03660, EC 6.1.1.20). Catalysed by phenylalanyl-tRNA synthetase alpha chain: pheS (44547418_01083); phenylalanyl-tRNA synthetase beta chain: pheT (44547418_01082).
L-Proline => L-Prolyl-tRNA(Pro). ATP + L-Proline + tRNA(Pro) <=> AMP + Diphosphate + L-Prolyl-tRNA(Pro) (R03661, EC 6.1.1.15). Catalysed by prolyl-tRNA synthetase: proS (44547418_00882).
L-Serine => L-Seryl-tRNA(Ser). ATP + L-Serine + tRNA(Ser) <=> AMP + Diphosphate + L-Seryl-tRNA(Ser) (R03662, EC 6.1.1.11). Catalysed by seryl-tRNA synthetase: serS (44547418_00536).
L-Threonine => L-Threonyl-tRNA(Thr). ATP + L-Threonine + tRNA(Thr) <=> AMP + Diphosphate + L-Threonyl-tRNA(Thr) (R03663, EC 6.1.1.3). Catalysed by threonyl-tRNA synthetase: thrS (44547418_01248).
L-Tryptophan => L-Tryptophanyl-tRNA(Trp). ATP + L-Tryptophan + tRNA(Trp) <=> AMP + Diphosphate + L-Tryptophanyl-tRNA(Trp) (R03664, EC 6.1.1.2). Catalysed by tryptophanyl-tRNA synthetase: trpS (44547418_00313).
L-Valine => L-Valyl-tRNA(Val). ATP + L-Valine + tRNA(Val) <=> AMP + Diphosphate + L-Valyl-tRNA(Val) (R03665, EC 6.1.1.9). Catalysed by valyl-tRNA synthetase: valS (44547418_01334).
L-Aspartate => L-Aspartyl-tRNA(Asp). tRNA(Asp) + L-Aspartate + ATP <=> L-Aspartyl-tRNA(Asp) + Diphosphate + AMP (R05577, EC 6.1.1.12). Catalysed by aspartyl-tRNA synthetase: aspS (44547418_01289).
L-Glutamate => L-Glutamyl-tRNA(Glu). tRNA(Glu) + L-Glutamate + ATP <=> L-Glutamyl-tRNA(Glu) + Diphosphate + AMP (R05578, EC 6.1.1.17, 6.1.1.24). Catalysed by glutamyl-tRNA synthetase: gltX_2 (44547418_01192); nondiscriminating glutamyl-tRNA synthetase: gltX_1.
L-Serine => L-Seryl-tRNA(Sec). ATP + L-Serine + tRNA(Sec) <=> AMP + Diphosphate + L-Seryl-tRNA(Sec) (R08218, EC 6.1.1.11). Catalysed by seryl-tRNA synthetase: serS.

Other genes on the map
44547418_00491: tRNA-Ala [K14218]
44547418_01455: tRNA-Ala [K14218]
44547418_00459: tRNA-Arg [K14219]
44547418_01401: tRNA-Arg [K14219]
44547418_01836: tRNA-Arg [K14219]
44547418_01451: tRNA-Arg [K14219]
44547418_01541: tRNA-Asn [K14220]
44547418_01546: tRNA-Asn [K14220]
44547418_01628: tRNA-Asn [K14220]
44547418_00402: tRNA-Asp [K14221]
44547418_00833: tRNA-Asp [K14221]
44547418_00836: tRNA-Cys [K14222]
44547418_01540: tRNA-Gln [K14223]
44547418_01459: tRNA-Gln [K14223]
44547418_01538: tRNA-Glu [K14224]
44547418_01544: tRNA-Glu [K14224]
44547418_01629: tRNA-Glu [K14224]
44547418_00458: tRNA-Gly [K14225]
44547418_00623: tRNA-Gly [K14225]
44547418_00835: tRNA-Gly [K14225]
44547418_01542: tRNA-Gly [K14225]
44547418_01547: tRNA-Gly [K14225]
44547418_01460: tRNA-His [K14226]
44547418_00490: tRNA-Ile [K14227]
44547418_01456: tRNA-Ile [K14227]
44547418_00404: tRNA-Leu [K14228]
44547418_01443: tRNA-Leu [K14228]
44547418_00837: tRNA-Leu [K14228]
44547418_01061: tRNA-Leu [K14228]
44547418_01458: tRNA-Lys [K14229]
44547418_01539: tRNA-Lys [K14229]
44547418_01545: tRNA-Lys [K14229]
44547418_01365: tRNA-Lys [K14229]
44547418_01610: tRNA-Met [K14230]
44547418_01272: tRNA-Met [K14230]
44547418_01608: tRNA-Met [K14230]
44547418_00403: tRNA-Phe [K14231]
44547418_00834: tRNA-Phe [K14231]
44547418_00457: tRNA-Pro [K14232]
44547418_01772: tRNA-Ser [K14233]
44547418_00152: tRNA-Ser [K14233]
44547418_00380: tRNA-Ser [K14233]
44547418_00434: tRNA-Ser [K14233]
44547418_01609: tRNA-Thr [K14234]
44547418_00265: tRNA-Thr [K14234]
44547418_01612: tRNA-Thr [K14234]
44547418_01452: tRNA-Trp [K14235]
44547418_01611: tRNA-Tyr [K14236]
44547418_01537: tRNA-Val [K14237]
44547418_01543: tRNA-Val [K14237]
44547418_01630: tRNA-Val [K14237]
